Organism: Mesorhizobium amorphae CCNWGS0123. Proteins placed by automatic annotation (unreviewed entries).

Sub-pathway: heme O from protoheme
Step 1 of 1: heme o synthase (EC 2.5.1.141). Genes: ctaB (MEA186_19437, G6YD52), ctaB (MEA186_32770, G6YKL9)
  heme b + (2E,6E)-farnesyl diphosphate + H2O = Fe(II)-heme o + diphosphate [RHEA:28070]

Pathway: heme O biosynthesis (porphyrin-containing compound metabolism) in Mesorhizobium amorphae CCNWGS0123.
